Fatty acid biosynthesis in Pedobacter ginsengisoli

Class: Lipid metabolism. Proteins placed by automatic annotation (unreviewed entries).

Member: enoyl-[acyl-carrier-protein] reductase (NADH) (EC 1.3.1.9); trans-2-enoyl-CoA reductase (NAD(+)) (EC 1.3.1.44). Genes: fabV (CPT03_08310, A0A2D1U4E3)
  a 2,3-saturated acyl-[ACP] + NAD(+) = a (2E)-enoyl-[ACP] + NADH + H(+) [RHEA:10240]
  a 2,3-saturated acyl-CoA + NAD(+) = a (2E)-enoyl-CoA + NADH + H(+) [RHEA:18177]
Member: beta-ketoacyl-[acyl-carrier-protein] synthase III (EC 2.3.1.180). Genes: fabH (CPT03_05450, A0A2D1U2W2), fabH (CPT03_16185, A0A2D1U8E1), fabH (CPT03_19900, A0A2D1UAE0)
  malonyl-[ACP] + acetyl-CoA + H(+) = 3-oxobutanoyl-[ACP] + CO2 + CoA [RHEA:12080]
Member: 3-oxoacyl-[acyl-carrier-protein] reductase (EC 1.1.1.100). Genes: fabG (CPT03_21635, A0A2D1UCP8)
  a (3R)-hydroxyacyl-[ACP] + NADP(+) = a 3-oxoacyl-[ACP] + NADPH + H(+) [RHEA:17397]
Member: beta-ketoacyl-[acyl-carrier-protein] synthase I (EC 2.3.1.41); beta-ketoacyl-[acyl-carrier-protein] synthase II (EC 2.3.1.179). Genes: fabF (CPT03_18060, A0A2D1U9G8), fabF (CPT03_10330, A0A2D1UC67)
  a fatty acyl-[ACP] + malonyl-[ACP] + H(+) = a 3-oxoacyl-[ACP] + holo-[ACP] + CO2 [RHEA:22836]
  (9Z)-hexadecenoyl-[ACP] + malonyl-[ACP] + H(+) = 3-oxo-(11Z)-octadecenoyl-[ACP] + holo-[ACP] + CO2 [RHEA:55040]
Other members. Genes: accB (CPT03_16190, A0A2D1U8F7), acpP (CPT03_18055, A0A2D1U9H5)
